Alanine, aspartate and glutamate metabolism - Dyella stictolepturae 20L07
KEGG pathway dsg00250
Organism: Dyella stictolepturae 20L07 (Prokaryotes > Bacteria > other Gammaproteobacteria > Lysobacterales)
Projected from a reference pathway through KEGG orthologs, so not all of it need apply to this organism.
Only part of this genome's gene assignments is listed here.
Class: Metabolism > Amino acid metabolism

Reactions
- L-Glutamine => Ammonia + L-Glutamate. L-Glutamine + H2O <=> L-Glutamate + Ammonia (R00256, EC 6.3.5.5). Catalysed by carbamoyl-phosphate synthase large subunit: carB (ACQZ29_06545).
- L-Glutamine => Carbamoyl phosphate. 2 ATP + L-Glutamine + HCO3- + H2O <=> 2 ADP + Orthophosphate + L-Glutamate + Carbamoyl phosphate (R00575, EC 6.3.5.5). Catalysed by carbamoyl-phosphate synthase large subunit: carB.
- (S)-1-Pyrroline-5-carboxylate <=> L-Glutamate. (S)-1-Pyrroline-5-carboxylate + NAD+ + 2 H2O <=> L-Glutamate + NADH + H+ (R00707, EC 1.2.1.88). Catalysed by RHH-type transcriptional regulator, proline utilization regulon repressor / proline dehydrogenase / delta 1-pyrroline-5-carboxylate dehydrogenase: putA (ACQZ29_15790).
- (S)-1-Pyrroline-5-carboxylate <=> L-Glutamate. (S)-1-Pyrroline-5-carboxylate + NADP+ + 2 H2O <=> L-Glutamate + NADPH + H+ (R00708, EC 1.2.1.88). Catalysed by RHH-type transcriptional regulator, proline utilization regulon repressor / proline dehydrogenase / delta 1-pyrroline-5-carboxylate dehydrogenase: putA.
